L-methionine biosynthesis via salvage pathway in Lachnospira pectinoschiza

Class: Amino-acid biosynthesis. Proteins placed by automatic annotation (unreviewed entries).

Other members. Genes: SAMN05216544_0019 (A0A1G9SMK3)
